Organism: Anaerosacchariphilus polymeriproducens. Proteins placed by automatic annotation (unreviewed entries).

Sub-pathway: 7,8-dihydroneopterin triphosphate from GTP
Step 1 of 1: GTP cyclohydrolase I (EC 3.5.4.16). Genes: folE (DWV06_04755, A0A371AXI8)
  GTP + H2O = 7,8-dihydroneopterin 3'-triphosphate + formate + H(+) [RHEA:17473]

Pathway: 7,8-dihydroneopterin triphosphate biosynthesis (cofactor biosynthesis) in Anaerosacchariphilus polymeriproducens.
